RNA processing > organelle machinery > pre-mRNA splicing > mitochondrial RNA splicing > group-II intron splicing > trans-splicing factor (OTP43)
Sorghum bicolor, MapMan bin assignment (PLAZA 5.0)

Identifier: 16.11.4.2.1.6
Parent bin: RNA processing > organelle machinery > pre-mRNA splicing > mitochondrial RNA splicing > group-II intron splicing

Genes assigned to this bin (1):
- LOC8073217 (pentatricopeptide repeat-containing protein At1g74900, mitochondrial)
